A KEGG organism pathway
Organism: Acidimicrobium ferrooxidans (Prokaryotes > Bacteria > Actinomycetota > Acidimicrobium)
Derived from the reference map by orthology, which does not show that the pathway is active here.
Only part of this genome's gene assignments is listed here.

Reaction sequence 1
1. Oxaloacetate => Phosphoenolpyruvate. GTP + Oxaloacetate <=> GDP + Phosphoenolpyruvate + CO2 (R00431, EC 4.1.1.32). Catalysed by phosphoenolpyruvate carboxykinase (GTP): Afer_0693. Alternatively: ITP + Oxaloacetate <=> IDP + Phosphoenolpyruvate + CO2 (R00726, EC 4.1.1.32). Catalysed by phosphoenolpyruvate carboxykinase (GTP): Afer_0693.
2. Phosphoenolpyruvate <=> 2-Phospho-D-glycerate. 2-Phospho-D-glycerate <=> Phosphoenolpyruvate + H2O (R00658, EC 4.2.1.11). Catalysed by enolase 1/2/3: Afer_1589.
3. 2-Phospho-D-glycerate <=> 3-Phospho-D-glycerate (R01518, EC 5.4.2.11). Catalysed by 2,3-bisphosphoglycerate-dependent phosphoglycerate mutase: Afer_1959.
4. 3-Phospho-D-glycerate <=> 3-Phospho-D-glyceroyl phosphate. ATP + 3-Phospho-D-glycerate <=> ADP + 3-Phospho-D-glyceroyl phosphate (R01512, EC 2.7.2.3). Catalysed by phosphoglycerate kinase: Afer_0850.
5. 3-Phospho-D-glyceroyl phosphate <=> D-Glyceraldehyde 3-phosphate. D-Glyceraldehyde 3-phosphate + Orthophosphate + NAD+ <=> 3-Phospho-D-glyceroyl phosphate + NADH + H+ (R01061, EC 1.2.1.12). Catalysed by glyceraldehyde 3-phosphate dehydrogenase (phosphorylating): Afer_0849.
6. D-Glyceraldehyde 3-phosphate <=> Glycerone phosphate (R01015, EC 5.3.1.1). Catalysed by triosephosphate isomerase (TIM): Afer_0851.
7. Glycerone phosphate + D-Glyceraldehyde 3-phosphate <=> D-Fructose 1,6-bisphosphate. D-Fructose 1,6-bisphosphate <=> Glycerone phosphate + D-Glyceraldehyde 3-phosphate (R01068, EC 4.1.2.13). Catalysed by fructose-bisphosphate aldolase, class I: Afer_0177; fructose-bisphosphate aldolase, class I: Afer_0895.
8. D-Fructose 1,6-bisphosphate => D-Fructose 6-phosphate. D-Fructose 1,6-bisphosphate + H2O <=> D-Fructose 6-phosphate + Orthophosphate (R00762, EC 3.1.3.11). Catalysed by fructose-1,6-bisphosphatase II: Afer_1792.

Reaction sequence 2
1. Pyruvate + Thiamin diphosphate => 2-(alpha-Hydroxyethyl)thiamine diphosphate. Pyruvate + Thiamin diphosphate <=> 2-(alpha-Hydroxyethyl)thiamine diphosphate + CO2 (R00014, EC 1.2.4.1). Catalysed by pyruvate dehydrogenase E1 component subunit alpha: Afer_0823; pyruvate dehydrogenase E1 component subunit beta: Afer_0824; pyruvate dehydrogenase E1 component: Afer_0713.
2. 2-(alpha-Hydroxyethyl)thiamine diphosphate + Enzyme N6-(lipoyl)lysine <=> [Dihydrolipoyllysine-residue acetyltransferase] S-acetyldihydrolipoyllysine + Thiamin diphosphate (R03270, EC 1.2.4.1). Catalysed by pyruvate dehydrogenase E1 component subunit alpha: Afer_0823; pyruvate dehydrogenase E1 component subunit beta: Afer_0824; pyruvate dehydrogenase E1 component: Afer_0713.
3. [Dihydrolipoyllysine-residue acetyltransferase] S-acetyldihydrolipoyllysine <=> Acetyl-CoA + Enzyme N6-(dihydrolipoyl)lysine. Acetyl-CoA + Enzyme N6-(dihydrolipoyl)lysine <=> CoA + [Dihydrolipoyllysine-residue acetyltransferase] S-acetyldihydrolipoyllysine (R02569, EC 2.3.1.12). Catalysed by pyruvate dehydrogenase E2 component (dihydrolipoyllysine-residue acetyltransferase): Afer_0718, Afer_0825.
- Alternative to steps 1-3: Pyruvate => Acetyl-CoA. Pyruvate + CoA + NAD+ <=> Acetyl-CoA + CO2 + NADH + H+ (R00209, EC 1.2.1.104). Catalysed by pyruvate dehydrogenase E1 component subunit alpha: Afer_0823; pyruvate dehydrogenase E1 component subunit beta: Afer_0824; pyruvate dehydrogenase E1 component: Afer_0713; dihydrolipoyl dehydrogenase: Afer_0293, Afer_0717, Afer_0826; pyruvate dehydrogenase E2 component (dihydrolipoyllysine-residue acetyltransferase): Afer_0718, Afer_0825.
4. Enzyme N6-(dihydrolipoyl)lysine <=> Enzyme N6-(lipoyl)lysine. Enzyme N6-(dihydrolipoyl)lysine + NAD+ <=> Enzyme N6-(lipoyl)lysine + NADH + H+ (R07618, EC 1.8.1.4). Catalysed by dihydrolipoyl dehydrogenase: Afer_0293, Afer_0717, Afer_0826.

Reaction sequence 3 (genes listed for only part of it)
1. alpha-D-Glucose => alpha-D-Glucose 6-phosphate. Reaction R01786 or R02189 or R09085.
2. alpha-D-Glucose 6-phosphate <=> D-Fructose 6-phosphate (R13199, EC 5.3.1.9). Catalysed by glucose-6-phosphate isomerase: Afer_1008; glucose/mannose-6-phosphate isomerase: Afer_1766.
3. D-Fructose 6-phosphate => D-Fructose 1,6-bisphosphate. Reaction R00756 or R05805.
4. D-Fructose 1,6-bisphosphate <=> Glycerone phosphate + D-Glyceraldehyde 3-phosphate. Reaction R01068 (Afer_0177, Afer_0895), as in step 7 of reaction sequence 1.
5. Glycerone phosphate <=> D-Glyceraldehyde 3-phosphate. Reaction R01015 (Afer_0851), as in step 6 of reaction sequence 1.
6. D-Glyceraldehyde 3-phosphate <=> 3-Phospho-D-glyceroyl phosphate. Reaction R01061 (Afer_0849), as in step 5 of reaction sequence 1.
7. 3-Phospho-D-glyceroyl phosphate <=> 3-Phospho-D-glycerate. Reaction R01512 (Afer_0850), as in step 4 of reaction sequence 1.
8. 3-Phospho-D-glycerate <=> 2-Phospho-D-glycerate. Reaction R01518 (Afer_1959), as in step 3 of reaction sequence 1.
9. 2-Phospho-D-glycerate <=> Phosphoenolpyruvate. Reaction R00658 (Afer_1589), as in step 2 of reaction sequence 1.
10. Phosphoenolpyruvate => Pyruvate. ATP + Pyruvate <=> ADP + Phosphoenolpyruvate (R00200, EC 2.7.1.40). Catalysed by pyruvate kinase: Afer_1114.

Further reactions
- alpha-D-Glucose <=> beta-D-Glucose (R01602, EC 5.1.3.3). Catalysed by aldose 1-epimerase: Afer_1522.
- alpha-D-Glucose 6-phosphate <=> beta-D-Glucose 6-phosphate (R02739, EC 5.3.1.9). Catalysed by glucose-6-phosphate isomerase: Afer_1008; glucose/mannose-6-phosphate isomerase: Afer_1766.
- alpha-D-Glucose 6-phosphate <=> beta-D-Fructose 6-phosphate (R02740, EC 5.3.1.9). Catalysed by glucose-6-phosphate isomerase: Afer_1008; glucose/mannose-6-phosphate isomerase: Afer_1766.
- Pyruvate <=> Phosphoenolpyruvate. ATP + Pyruvate + Orthophosphate <=> AMP + Phosphoenolpyruvate + Diphosphate (R00206, EC 2.7.9.1). Catalysed by pyruvate, orthophosphate dikinase: Afer_1262.
- Acetate => Acetyl-CoA. ATP + Acetate + CoA <=> AMP + Diphosphate + Acetyl-CoA (R00235, EC 6.2.1.1). Catalysed by acetyl-CoA synthetase: Afer_1286, Afer_1641.

This pathway is Glycolysis / Gluconeogenesis - Acidimicrobium ferrooxidans.
KEGG pathway afo00010
Class: Metabolism > Carbohydrate metabolism

Modules complete in this genome
- Glycolysis, core module involving three-carbon compounds (M00002)
- Gluconeogenesis, oxaloacetate => fructose-6P (M00003)
- Pyruvate oxidation, pyruvate => acetyl-CoA (M00307)
